MapMan bin: Photosynthesis > photophosphorylation > photosystem II > repair and reassembly cycle > repair factor (PPL1)
Species: Micromonas commoda
Database: MapMan bin assignment (PLAZA 5.0)
Identifier: 1.1.1.4.4
Parent bin: Photosynthesis > photophosphorylation > photosystem II > repair and reassembly cycle

Genes assigned to this bin (1):
- MCO11G828
